Oxidative Phosphorylation in Thermosynechococcus elongatus BP 1
Subsystem of EMBL GEMs Thermosynechococcus elongatus BP 1, a genome-scale metabolic model of Thermosynechococcus elongatus BP 1. It holds 12 reactions and 17 genes.
The model file names no subsystems; reactions are grouped by the subsystem or pathway that their identifiers have in BiGG, VMH, KEGG or MetaCyc, so a group may be only a fragment of its pathway.

1. Calcium transport via ABC system (CA2abc), EC 3.6.3.8
   ATP [cytosol] + H2O [cytosol] + Calcium [extracellular space] -> ADP [cytosol] + Calcium [cytosol] + H+ [cytosol] + Phosphate [cytosol]
   Genes: NP_682014.1

2. Cytochrome c oxidase, synechocystis (2 protons) (CYO1bpp_syn)
   4 H+ [cytosol] + 0.5 O2 [periplasm] + 2 Ferrocytochrome c6 [periplasm] -> 2 H+ [periplasm] + H2O [periplasm] + 2 Ferricytochrome c6 [periplasm]
   Genes: NP_682799.1 and NP_682800.1 and NP_682801.1

3. Cytochrome oxidase bd (plastocianine-8  2 protons) (periplasm) (CYTBDpp_1)
   0.5 O2 + Plastoquinol -> H2O + Plastoquinone  (periplasm)
   Genes: NP_682391.1 and NP_682392.1

4. NADH dehydrogenase (menaquinone-8 & 0 protons) (NADH10)
   H+ + Menaquinone 8 + NADH -> Menaquinol 8 + NAD+  (cytosol)
   Genes: NP_681079.1

5. NADH dehydrogenase (ubiquinone-8 ) (NADH5)
   H+ + NADH + Ubiquinone-8 -> NAD+ + Ubiquinol-8  (cytosol)
   Genes: NP_680836.1 or NP_681079.1 or NP_681926.1

6. NADH dehydrogenase (demethylmenaquinone-8 & 0 protons) (NADH9)
   2-Demethylmenaquinone 8 + H+ + NADH -> 2-Demethylmenaquinol 8 + NAD+  (cytosol)
   Genes: NP_681079.1

7. NADPH Quinone Reductase (Ubiquinone-8) (NADPHQR2)
   H+ + NADPH + Ubiquinone-8 -> NADP+ + Ubiquinol-8  (cytosol)
   Genes: NP_680792.1

8. NAD transhydrogenase (NADTRHD), EC 1.6.1.3
   NAD+ + NADPH -> NADH + NADP+  (cytosol)
   Genes: (NP_681483.1 and NP_681485.1) or (NP_681483.1 and NP_681484.1 and NP_681485.1)

9. Succinate dehydrogenase (irreversible) (SUCDi)
   Ubiquinone-8 + Succinate -> Fumarate + Ubiquinol-8  (cytosol)
   Genes: NP_682167.1 and NP_682544.1

10. NAD(P) transhydrogenase (THD2), EC 1.6.1.1
   NADH [cytosol] + NADP+ [cytosol] + 2 H+ [extracellular space] -> 2 H+ [cytosol] + NAD+ [cytosol] + NADPH [cytosol]
   Genes: NP_681483.1 and NP_681485.1

11. NAD(P) transhydrogenase (periplasm) (THD2pp), EC 1.6.1.1
   NADH [cytosol] + NADP+ [cytosol] + 2 H+ [periplasm] -> 2 H+ [cytosol] + NAD+ [cytosol] + NADPH [cytosol]
   Genes: NP_681483.1 and NP_681485.1

12. Thioredoxin reductase (NADPH) (TRDR), EC 1.8.1.9
   H+ + NADPH + Oxidized thioredoxin -> NADP+ + Reduced thioredoxin  (cytosol)
   Genes: NP_682714.1 or NP_682877.1